Clusters of the STRING functional association network
Organism: Prevotella intermedia

Mixed, incl. RNA methylation, and S-adenosyl-L-methionine-dependent methyltransferase superfamily: APW34185.1, prmA, APW34422.1, TopB, APW34424.1, APW34425.1, APW35107.1, APW34812.1, rsmI, APW34813.1, trmB, APW35458.1, APW35459.1, APW35643.1, APW35461.1, tilS, APW35463.1, APW35465.1, APW35470.1, APW35471.1, APW35552.1, APW35554.1, APW35555.1, APW35607.1
Mixed, incl. RNA methylation, and Tricarboxylic acid metabolic process: APW34185.1, prmA, APW34422.1, TopB, APW34424.1, APW34425.1, APW35107.1, APW34812.1, rsmI, APW34813.1, trmB, APW35552.1, APW35554.1, APW35555.1, APW35607.1
Mixed, incl. Methyltransferase complex, and SpoU rRNA Methylase family: prmA, APW34422.1, trmB, APW35552.1, APW35554.1, APW35555.1, APW35607.1
rRNA-binding: rpsL, rpsG, rpsJ, rplD, rplB, rpsS, rpsC, rplP, rpsQ, rplN, rplE, rpsN
rRNA-binding: rplD, rplB, rpsS, rpsC, rplP, rplN, rplE
Mixed, incl. Queuosine biosynthesis protein QueC, and PUA-like superfamily: APW35459.1, APW35643.1, APW35461.1, tilS, APW35463.1
Mixed, incl. TRAM domain, and Acetyltransferase (GNAT) domain: RumA, APW35507.1, APW35508.1, APW35509.1, APW35511.1, Maf, APW35513.1
Mixed, incl. Ribosomal large subunit assembly, and DNA recombination and repair protein RecA-like, ATP-binding domain: APW34762.1, APW35134.1, APW34763.1, TypA, radA, APW35550.1, APW35551.1
Mixed, incl. Membrane organization, and Porin activity: APW33549.1, APW33615.1, APW33617.1, APW33618.1, APW33621.1, APW33622.1, murI, APW33708.1, APW33709.1, APW33710.1, APW33711.1, UppS, APW33714.1, APW33733.1, APW33847.1, APW34108.1, APW34114.1, APW34290.1, APW34325.1, APW34363.1, bamD, APW34437.1, APW34438.1, APW34439.1, APW34568.1, APW34569.1, APW34610.1, APW34611.1, APW34612.1, APW34613.1, APW35128.1, APW34673.1, APW34755.1, BWX40_07905, APW34918.1, APW34930.1, APW34932.1, APW34933.1, APW34934.1, APW34935.1, APW34978.1, BWX40_10310, APW35297.1, APW35338.1, APW35439.1, APW35440.1, APW35441.1, APW35442.1, APW35443.1, APW35444.1, APW35553.1
Mixed, incl. Membrane organization, and Peptidyl-prolyl cis-trans isomerase, PpiC-type: APW33549.1, murI, APW33708.1, APW33709.1, APW33710.1, APW33711.1, UppS, APW33714.1, APW33733.1, APW33847.1, APW34108.1, APW34114.1, bamD, APW34613.1, APW34673.1, APW34755.1, BWX40_07905, APW34918.1, APW34932.1, APW34933.1, APW34934.1, APW34935.1, APW34978.1, BWX40_10310, APW35297.1, APW35553.1
Mixed, incl. Membrane organization, and Signal peptide processing: APW33549.1, murI, APW33708.1, APW33709.1, APW33710.1, APW33711.1, UppS, APW33714.1, APW33733.1, APW33847.1, APW34108.1, bamD, BWX40_07905, BWX40_10310, APW35297.1, APW35553.1
Chaperone protein Skp, and Prenyltransferase activity: murI, APW33708.1, APW33709.1, APW33710.1, APW33711.1, UppS
Mixed, incl. Signal peptide processing, and Lipopolysaccharide transport: APW33549.1, APW33733.1, APW33847.1, APW34108.1, BWX40_07905, BWX40_10310, APW35297.1
Mixed, incl. Endodeoxyribonuclease complex, and ATPase, nucleotide binding domain: APW34114.1, APW34673.1, APW34755.1, APW34918.1, APW34978.1
Small ribosomal subunit, and Ribosome: rpsL, rpsG, rpsJ, rpsQ, rpsN
Mixed, incl. Lipid transporter activity, and Carbohydrate binding: APW33615.1, APW33617.1, APW33618.1, APW33621.1, APW33622.1, APW34290.1, APW34325.1, APW34363.1, APW34439.1, APW34610.1, APW34611.1, APW34612.1, APW35128.1, APW34930.1, APW35338.1, APW35439.1, APW35440.1, APW35441.1, APW35442.1, APW35443.1, APW35444.1
Mixed, incl. Carbohydrate binding, and Porin domain superfamily: APW33615.1, APW33621.1, APW33622.1, APW34290.1, APW34325.1, APW34363.1, APW34439.1, APW34610.1, APW34611.1, APW34612.1, APW35128.1, APW34930.1, APW35338.1
Mixed, incl. OmpA family, and Porin domain superfamily: APW34290.1, APW34325.1, APW34363.1, APW34439.1, APW35128.1, APW34930.1, APW35338.1
Mixed, incl. Lipid transporter activity, and CBS domain: APW35439.1, APW35440.1, APW35441.1, APW35442.1, APW35443.1, APW35444.1
Mostly uncharacterized, incl. Tetratricopeptide repeat, and Type IX secretion system membrane protein PorP/SprF: APW33424.1, porN, porM, porL, porK, porP, porT, sov, APW35106.1, APW34604.1, APW34609.1, APW34650.1, APW35127.1, porX, porW, porY, APW34987.1, porV-2, porU, CoaBC, APW35179.1, RecN, APW35181.1, APW35192.1, APW35433.1, APW35472.1, APW35473.1, APW35474.1, APW35475.1, APW35477.1, APW35489.1
Mixed, incl. Tetratricopeptide repeat, and Type IX secretion system membrane protein PorP/SprF: APW33424.1, porN, porM, porL, porK, porP, porT, sov, APW35106.1, APW34604.1, APW34609.1, porX, porW, porY, APW34987.1, porV-2, porU, CoaBC, APW35179.1, RecN, APW35181.1, APW35192.1, APW35433.1, APW35489.1
Mixed, incl. TPR repeat, and Type IX secretion system membrane protein PorP/SprF: APW33424.1, porN, porM, porL, porK, porP, porT, sov, APW35106.1, APW34609.1, porX, porW, porY, porV-2, porU, APW35192.1, APW35433.1, APW35489.1
Mostly uncharacterized, incl. C-type lectin fold, and Type IX secretion system protein PorV: porN, porM, porL, porK, porP, porT, sov, porX, porW, porY, porV-2, porU
Mixed, incl. C-type lectin fold, and Type IX secretion system membrane protein PorP/SprF: porN, porM, porL, porK, porP
Mixed, incl. Type IX secretion system protein PorV, and His Kinase A (phosphoacceptor) domain: porX, porW, porY, porV-2, porU
Mixed, incl. 5-nucleotidase activity, and CDP-alcohol phosphatidyltransferase: APW35472.1, APW35473.1, APW35474.1, APW35475.1, APW35477.1
Mixed, incl. Large ribosomal subunit, and Nucleotide-binding alpha-beta plait domain superfamily: rplC, rplW, rplF, rplR, rpmD, rplO
Mixed, incl. Domain of unknown function DUF3943, and Leucine rich repeat 4: BWX40_01240, BWX40_02640, APW33989.1, APW34999.1, APW35300.1, APW35348.1
Mixed, incl. Outer membrane protein Omp28, and Peptidase C10 family: APW33477.1, APW33478.1, APW33479.1, APW33480.1, APW33481.1, APW33482.1
Lipopolysaccharide biosynthesis, and ABC transporters: APW33713.1, WaaA, APW34396.1, lpxD, lpxC, LpxA, lpxK, KdsA, APW34675.1, APW34728.1, APW34779.1, APW35141.1, APW34924.1, APW34925.1, lptB, LpxB, kdsB, APW35510.1
Lipopolysaccharide biosynthesis: APW33713.1, WaaA, lpxD, lpxC, LpxA, lpxK, KdsA, APW34675.1, APW34779.1, LpxB, kdsB, APW35510.1
Lipid A biosynthesis: lpxD, lpxC, LpxA, APW34779.1, LpxB
ABC transporters: APW34396.1, APW34728.1, APW35141.1, APW34924.1, APW34925.1, lptB
Mixed, incl. AAA domain, and Peptidase M23: APW33763.1, APW33764.1, APW35059.1, APW33766.1, APW33767.1, APW33768.1
D12 class N6 adenine-specific DNA methyltransferase, and Bacterial surface antigen (D15): APW35446.1, APW35447.1, APW35448.1, APW35449.1, Dam_1
Mostly uncharacterized, incl. Bacterial nucleoid, and Coenzyme A biosynthesis: recO, APW33626.1, APW33627.1, APW33628.1, APW34085.1, APW34086.1, APW34087.1, APW34089.1, pth, APW34092.1, APW34094.1, coaE, APW34096.1, APW34414.1, APW34415.1, APW34416.1, APW35109.1, APW34442.1, recR, APW34444.1, APW34445.1, APW34446.1, APW34772.1, MreD
Mostly uncharacterized, incl. Coenzyme A biosynthesis, and Cellular response to heat: APW33626.1, APW33627.1, APW33628.1, APW34085.1, APW34086.1, APW34087.1, APW34089.1, pth, APW34092.1, APW34094.1, coaE, APW34096.1, APW34414.1, APW34415.1, APW34416.1, APW34772.1, MreD
Mixed, incl. Cellular response to heat, and Serine-type carboxypeptidase activity: APW34085.1, APW34086.1, APW34087.1, APW34089.1, pth
Mixed, incl. Domain of unknown function DUF4369, and Regulation of cell shape: APW33626.1, APW33627.1, APW33628.1, APW34772.1, MreD
Mixed, incl. Glycosyl hydrolase-like 10, and Autotransporter beta-domain superfamily: APW35109.1, APW34442.1, APW34444.1, APW34445.1, APW34446.1
